GMP biosynthesis in Mesorhizobium alhagi CCNWXJ12-2

Class: Purine metabolism. Proteins placed by automatic annotation (unreviewed entries).

Sub-pathway: GMP from XMP (L-Gln route)
Step 1 of 1: GMP synthase (glutamine-hydrolyzing) (EC 6.3.5.2). Genes: guaA (MAXJ12_25388, H0HXZ9)
  XMP + L-glutamine + ATP + H2O = GMP + L-glutamate + AMP + diphosphate + 2 H(+) [RHEA:11680]
